L-tryptophan biosynthesis in Thermoanaerobacter siderophilus SR4

Class: Amino-acid biosynthesis. Proteins placed by automatic annotation (unreviewed entries).

Sub-pathway: L-tryptophan from chorismate
Step 1 of 5: anthranilate synthase (EC 4.1.3.27). Genes: trpE (ThesiDRAFT1_2110, I9KVD8)
  chorismate + L-glutamine = anthranilate + pyruvate + L-glutamate + H(+) [RHEA:21732]
Step 2 of 5: anthranilate phosphoribosyltransferase (EC 2.4.2.18). Genes: trpD (ThesiDRAFT1_2112, I9KVQ2)
  N-(5-phospho-beta-D-ribosyl)anthranilate + diphosphate = 5-phospho-alpha-D-ribose 1-diphosphate + anthranilate [RHEA:11768]
Step 3 of 5: phosphoribosylanthranilate isomerase (EC 5.3.1.24). Genes: trpF (ThesiDRAFT1_2114, I8R0L9)
  N-(5-phospho-beta-D-ribosyl)anthranilate = 1-(2-carboxyphenylamino)-1-deoxy-D-ribulose 5-phosphate [RHEA:21540]
Step 4 of 5: indole-3-glycerol-phosphate synthase (EC 4.1.1.48). Genes: trpC (ThesiDRAFT1_2113, I9AG30)
  1-(2-carboxyphenylamino)-1-deoxy-D-ribulose 5-phosphate + H(+) = (1S,2R)-1-C-(indol-3-yl)glycerol 3-phosphate + CO2 + H2O [RHEA:23476]
Step 5 of 5: tryptophan synthase (EC 4.2.1.20). Genes: trpA (ThesiDRAFT1_2116, I8R626), trpB (ThesiDRAFT1_2115, I9KVE0)
  (1S,2R)-1-C-(indol-3-yl)glycerol 3-phosphate + L-serine = D-glyceraldehyde 3-phosphate + L-tryptophan + H2O [RHEA:10532]
